Amino Acid Metabolism in Desulfotomaculum thermosubterraneum DSM 16057
Subsystem of EMBL GEMs Desulfotomaculum thermosubterraneum DSM 16057, a genome-scale metabolic model of Desulfotomaculum thermosubterraneum DSM 16057. It holds 10 reactions and 8 genes.
The model file names no subsystems; reactions are grouped by the subsystem or pathway that their identifiers have in BiGG, VMH, KEGG or MetaCyc, so a group may be only a fragment of its pathway.

reaction | equation | compartment | EC | gene rule | PMID
L-alanine dehydrogenase | L-Alanine + H2O + NAD+ -> H+ + NADH + Ammonium + Pyruvate | cytosol | 1.4.1.1 | WP_072867180.1 | -
Citramalate synthase | Acetyl-CoA + H2O + Pyruvate -> CoA + H+ + Citramalate | cytosol | - | WP_072867835.1 | -
Citramalate dehydratase | Citramalate <-> H2O + Citraconate | cytosol | - | - | -
3-methylmalate hydratase | H2O + Citraconate <-> D-erythro-3-Methylmalate | cytosol | 4.2.1.35 | - | -
3-methylmalate dehydrogenase | NAD+ + D-erythro-3-Methylmalate -> H+ + NADH + 2-methyl-3-oxosuccinate | cytosol | 1.1.1 | WP_072867958.1 | -
2-methyl-3-oxosuccinate decarboxylation | H+ + 2-methyl-3-oxosuccinate -> 2-Oxobutanoate + CO2 | cytosol | 4.1.1.3 | none (spontaneous) | -
Phenylacetate-CoA ligase (hydroxyphenylacetate) | ATP + CoA + 4-Hydroxyphenylacetate -> AMP + Diphosphate + 4 Hydroxyphenylacetyl CoA C29H42N7O18P3S | cytosol | 6.2.1.- | WP_072866913.1 or WP_072870783.1 | -
Phenylacetate-CoA ligase (indoleacetate) | ATP + CoA + Indole 3 acetate -> AMP + Diphosphate + S-2-(indol-3-yl)acetyl-CoA | cytosol | - | WP_072866913.1 or WP_072870783.1 | -
Pyridoxal-5-phosphate synthase | Glyceraldehyde 3-phosphate + L-Glutamine + Alpha-D-Ribose 5-phosphate -> L-Glutamate + H+ + 3 H2O + Phosphate + Pyridoxal 5'-phosphate | cytosol | - | WP_072871025.1 and WP_072871028.1 | -
Ornithine transacetylase | N2-Acetyl-L-ornithine + L-Glutamate <-> N-Acetyl-L-glutamate + Ornithine | cytosol | 2.3.1.35 | WP_084062365.1 | -

Genes: WP_072867958.1, WP_072867180.1, WP_072867835.1, WP_084062365.1, WP_072866913.1, WP_072870783.1, WP_072871025.1, WP_072871028.1